Coenzyme F420 biosynthesis in Candidatus Syntropharchaeum caldarium

Class: Cofactor biosynthesis. Proteins placed by automatic annotation (unreviewed entries).

Member: coenzyme F420-0:L-glutamate ligase (EC 6.3.2.31); coenzyme F420-1:gamma-L-glutamate ligase (EC 6.3.2.34). Genes: SCAL_001312 (A0A1F2P8D3)
  oxidized coenzyme F420-0 + GTP + L-glutamate = oxidized coenzyme F420-1 + GDP + phosphate + H(+) [RHEA:30555]
  oxidized coenzyme F420-1 + GTP + L-glutamate = oxidized coenzyme F420-2 + GDP + phosphate + H(+) [RHEA:30523]
Member: 2-phospho-L-lactate guanylyltransferase (EC 2.7.7.68). Genes: cofC (SCAL_000186, A0A1F2PAT1)
  (2S)-2-phospholactate + GTP + H(+) = (2S)-lactyl-2-diphospho-5'-guanosine + diphosphate [RHEA:63424]
Member: 2-phospho-L-lactate transferase (EC 2.7.8.28). Genes: SCAL_001349 (A0A1F2P9P2)
  (2S)-lactyl-2-diphospho-5'-guanosine + 7,8-didemethyl-8-hydroxy-5-deazariboflavin = oxidized coenzyme F420-0 + GMP + H(+) [RHEA:63444]
Other members. Genes: SCAL_001367 (A0A1F2P7Z4)
